KBase model GCF_000091665.1: Streptomycin biosynthesis
Organism: Methanocaldococcus jannaschii DSM 2661
5 reactions and 1 gene.
The model file names no subsystems; reactions are grouped by the subsystem or pathway that their identifiers have in BiGG, VMH, KEGG or MetaCyc, so a group may be only a fragment of its pathway.

reaction | equation | compartment | EC | gene rule | PMID
1D-myo-Inositol 3-phosphate phosphohydrolase | H2O + Inositol 3-phosphate -> Phosphate + L-Inositol | cytosol | 3.1.3.25 | MJ_RS00555 | -
dTTP:alpha-D-glucose-1-phosphate thymidylyltransferase | Glucose-1-phosphate + TTP -> PPi + dTDPglucose | cytosol | 2.7.7.24 | - | -
dTDPglucose 4,6-hydro-lyase | dTDPglucose -> H2O + dTDP-4-oxo-6-deoxy-D-glucose | cytosol | 4.2.1.46 | - | -
dTDP-4-dehydro-6-deoxy-D-glucose 3,5-epimerase | dTDP-4-oxo-6-deoxy-D-glucose -> dTDP-4-oxo-L-rhamnose | cytosol | 5.1.3.13 | - | -
dTDP-6-deoxy-L-mannose:NADP+ 4-oxidoreductase | NADPH + H+ + dTDP-4-oxo-L-rhamnose -> NADP + dTDP-rhamnose | cytosol | 1.1.1.133 | - | -